Organism: Lolium perenne
Source: MapMan bin assignment (PLAZA 5.0)

Genes assigned to this bin (10):
V3.Lp_chr5_0G4498, V3.Lp_chr7_0.1G368, V3.Lp_chr4_0G5350, V3.Lp_chr7_0.1G364, V3.Lp_chr2_0G20364, V3.Lp_chr5_0G15008, V3.Lp_chr6_0G11972, V3.Lp_chr7_0.1G4874, V3.Lp_chr7_0.1G4882, V3.Lp_chr6_0G13924

MapMan bin: Solute transport > carrier-mediated transport > OPT family > oligopeptide transporter (OPT)
Identifier: 24.2.10.2
Parent bin: Solute transport > carrier-mediated transport > OPT family
